Organism: Asanoa ishikariensis. Proteins placed by automatic annotation (unreviewed entries).

Sub-pathway: D-ribose 5-phosphate from beta-D-ribopyranose
Step 2 of 2: ribokinase (EC 2.7.1.15). Genes: rbsK (SAMN05421684_2084, A0A1H3NHW6), rbsK (SAMN05421684_3758, A0A1H3RFR7)
  D-ribose + ATP = D-ribose 5-phosphate + ADP + H(+) [RHEA:13697]

Not placed at a step:
Member: deoxyribokinase (EC 2.7.1.229). Genes: deoK (SAMN05421684_7803, A0A1H3UQE5)
  2-deoxy-D-ribose + ATP = 2-deoxy-D-ribose 5-phosphate + ADP + H(+) [RHEA:30871]

Pathway: D-ribose degradation (carbohydrate metabolism) in Asanoa ishikariensis.
